Pathway: Phosphotransferase system (PTS) - Eubacterium siraeum V10Sc8a
KEGG pathway esr02060
Organism: Eubacterium siraeum V10Sc8a (Prokaryotes > Bacteria > Clostridia > unclassified Oscillospiraceae)
Projected from a reference pathway through KEGG orthologs, so not all of it need apply to this organism.
Class: Environmental Information Processing > Membrane transport

Interactions and regulation (reference wiring, genes placed by orthology)
* Key: -> activation, -| inhibition, => induced expression, =| repressed expression, --- binding, -+- dissociation, ..> indirect effect, -/- lost interaction, ... state change.
* ES1_05280 [ptsI] -> ES1_05270 [ptsH]/ES1_08790 [ptsH]/ES1_13910 [ptsH] (phosphorylation)
* ES1_05270 [ptsH]/ES1_08790 [ptsH]/ES1_13910 [ptsH] -> ES1_05260 [fruA] (phosphorylation)
* ES1_05250 [fruK] is linked to beta-D-Fructose 1,6-bisphosphate (relation type not given)

Genes
* ES1_05280: phosphoenolpyruvate--protein phosphotransferase [K08483; EC 2.7.3.9]
* ES1_05270: Phosphotransferase System HPr (HPr) Family [K02784]
* ES1_08790: Phosphotransferase System HPr (HPr) Family [K02784]
* ES1_13910: PTS HPr component phosphorylation site. [K02784]
* ES1_05260: PTS system D-fructose-specific IIA component (F1P-forming), Frc family (TC 4.A.2.1.4)/PTS system D-fructose-specific IIB component (F1P-forming), Frc family (TC 4.A.2.1.4)/PTS system D-fructose-specific IIC component (F1P-forming), Frc family (TC 4.A.2.1.4) [K02770; EC 2.7.1.202]
* ES1_05250: fructose-1-phosphate kinase [K00882; EC 2.7.1.56]
